Peptidyl-diphthamide biosynthesis in Madurella mycetomatis

Class: Protein modification. Proteins placed by automatic annotation (unreviewed entries).

Member: 2-(3-amino-3-carboxypropyl)histidine synthase (EC 2.5.1.108). Genes: MMYC01_200756 (A0A175WI97)
  L-histidyl-[translation elongation factor 2] + S-adenosyl-L-methionine = 2-[(3S)-amino-3-carboxypropyl]-L-histidyl-[translation elongation factor 2] + S-methyl-5'-thioadenosine + H(+) [RHEA:36783]
Member. Genes: MMYC01_202297 (A0A175W822)
  [3Fe-4S](1+)-[protein] + Fe(2+)-[Dph3] = [3Fe-4S](0)-[protein] + Fe(3+)-[Dph3] [RHEA:71235]
  2 [3Fe-4S](0)-[protein] + 2 Fe(2+)-[Dph3] + NADH = 2 [4Fe-4S](1+)-[protein] + 2 [Dph3] + NAD(+) + H(+) [RHEA:71239]
Other members. Genes: MMYC01_201365 (A0A175WHQ8)
